Glycerol fermentation in Trichoderma arundinaceum

Class: Polyol metabolism. Proteins placed by automatic annotation (unreviewed entries).

Sub-pathway: glycerone phosphate from glycerol (oxidative route)
Step 2 of 2: glycerone kinase (EC 2.7.1.29); triokinase (EC 2.7.1.28). Genes: TARUN_6882 (A0A395NGZ9), TARUN_5856 (A0A395NKA7), TARUN_4081 (A0A395NQ55), TARUN_2149 (A0A395NX12), TARUN_112 (A0A395P1A3)
  dihydroxyacetone + ATP = dihydroxyacetone phosphate + ADP + H(+) [RHEA:15773]
  D-glyceraldehyde + ATP = D-glyceraldehyde 3-phosphate + ADP + H(+) [RHEA:13941]
